Organism: Solanum tuberosum
Source: MapMan bin assignment (Mercator4 v7, UniTato)

2 (4):
Soltu.DM.01G006350, Soltu.DM.06G029350, Soltu.DM.09G022670, Soltu.DM.11G024770

Polarity scaffold protein *(BASL) (1):
Soltu.DM.03G028910

Polarity scaffold protein *(POLAR) (1):
Soltu.DM.02G012530

MapMan bin: Plant organogenesis > leaf formation > stomata > asymmetric cell division
Identifier: 29.1.3.1
Parent bin: Plant organogenesis > leaf formation > stomata
Child terms with annotated genes: 29 > 1 > 3 > 1 > 2 (4); Plant organogenesis > leaf formation > stomata > asymmetric cell division > polarity scaffold protein *(BASL) (1); Plant organogenesis > leaf formation > stomata > asymmetric cell division > polarity scaffold protein *(POLAR) (1)
